Organism: Acinetobacter johnsonii SH046
Category: Metabolic
Propagated by homology from PW000815

Description
The biosynthesis of L-tryptophan begins with L-glutamine interacting with a chorismate through a anthranilate synthase which results in a L-glutamic acid, a pyruvic acid, a hydrogen ion and a 2-aminobenzoic acid. The aminobenzoic acid interacts with a phosphoribosyl pyrophosphate through an anthranilate synthase component II resulting in a pyrophosphate and a N-(5-phosphoribosyl)-anthranilate. The latter compound is then metabolized by an indole-3-glycerol phosphate synthase / phosphoribosylanthranilate isomerase resulting in a 1-(o-carboxyphenylamino)-1-deoxyribulose 5'-phosphate. This compound then interacts with a hydrogen ion through a indole-3-glycerol phosphate synthase / phosphoribosylanthranilate isomerase resulting in the release of carbon dioxide, a water molecule and a (1S,2R)-1-C-(indol-3-yl)glycerol 3-phosphate. The latter compound then interacts with a D-glyceraldehyde 3-phosphate and an Indole. The indole interacts with an L-serine through a tryptophan synthase, β subunit dimer resulting in a water molecule and an L-tryptophan. The metabolism of L-tryptophan starts with L-tryptophan being dehydrogenated by a tryptophanase / L-cysteine desulfhydrase resulting in the release of a hydrogen ion, an Indole and a 2-aminoacrylic acid. The latter compound is isomerized into a 2-iminopropanoate. This compound then interacts with a water molecule and a hydrogen ion spontaneously resulting in the release of an Ammonium and a pyruvic acid. The pyruvic acid then interacts with a coenzyme A through a NAD driven pyruvate dehydrogenase complex resulting in the release of a NADH, a carbon dioxide and an Acetyl-CoA

Reactions among these elements
1. 2-Aminoacrylic acid => 2-iminopropanoate
2. 2-iminopropanoate + Water + Hydrogen Ion => Ammonium + Pyruvic acid
3. NAD + Coenzyme A + Pyruvic acid => Acetyl-CoA + Carbon dioxide + NADH
4. 2-Aminobenzoic acid + Phosphoribosyl pyrophosphate => Pyrophosphate +  N-(5-phosphoribosyl)-anthranilate; catalyst: Anthranilate phosphoribosyltransferase

Proteins
Anthranilate synthase component 1; Anthranilate phosphoribosyltransferase; Indole-3-glycerol phosphate synthase; Tryptophan synthase alpha chain; Tryptophan synthase beta chain; tRNA dimethylallyltransferase

Genes in the diagram
trpD, trpC, HMPREF0016_00194

Compounds and other labels in the diagram
(1S,2R)-1-C-(indol-3-yl)glycerol 3-phosphate; 1-(o-carboxyphenylamino)-1'-deoxyribulose 5'-phosphate; 2-Aminoacrylic acid; 2-Aminobenzoic acid; 2-iminopropanoate; Acetyl-CoA; Ammonium; Anthranilate phosphoribosyltransferase; Anthranilate synthase component 1; Carbon dioxide; Chorismate; Coenzyme A; D-Glutamine; D-Glyceraldehyde 3-phosphate; Hydrogen Ion; Indole; L-Glutamic acid; L-Glutamine; L-Serine; L-Tryptophan;  N-(5-phosphoribosyl)-anthranilate; NAD; NADH; Phosphoribosyl pyrophosphate; Pyrophosphate; Pyruvic acid; Water

Pathway: Tryptophan Metabolism (PW685035)